MapMan bin: Amino acid metabolism > aspartate group amino acid biosynthesis > aspartate-derived amino acids > isoleucine > valine/leucine/isoleucine aminotransferase
Species: Cucumis sativus
Database: MapMan bin assignment (MapMan store resource 536)
Identifier: 4.2.2.8.6
Parent bin: Amino acid metabolism > aspartate group amino acid biosynthesis > aspartate-derived amino acids > isoleucine

Genes assigned to this bin (2):
- csav3_2g025820
- csav3_6g044420
